Nucleotide salvage pathway in Mycoplasma hyopneumoniae 168
Subsystem of AGORA2 Mycoplasma hyopneumoniae 168, a genome-scale metabolic model of Mycoplasma hyopneumoniae 168, version 2.01. It holds 4 reactions and 5 genes.
Reactions are grouped by the subsystem they have in other AGORA2 strains.

1. Adenine Phosphoribosyltransferase (ADPT), EC 2.4.2.7, 2.4.2.8
   Adenine + 5-Phospho-alpha-D-ribose 1-diphosphate -> AMP + Diphosphate  (cytoplasm)
   Genes: MHP168_RS01005 or WP_011206103.1

2. Guanine Phosphoribosyltransferase (GUAPRT), EC 2.4.2.22, 2.4.2.7, 2.4.2.8
   Guanine + 5-Phospho-alpha-D-ribose 1-diphosphate -> GMP + Diphosphate  (cytoplasm)
   Genes: MHP168_RS01490

3. Hypoxanthine Phosphoribosyltransferase (Hypoxanthine) (HXPRT), EC 2.4.2.8
   Hypoxanthine + 5-Phospho-alpha-D-ribose 1-diphosphate -> IMP + Diphosphate  (cytoplasm)
   Genes: MHP168_RS01490

4. uracil phosphoribosyltransferase (UPPRT), EC 2.4.2.9
   5-Phospho-alpha-D-ribose 1-diphosphate + uracil -> Diphosphate + UMP  (cytoplasm)
   Genes: (MHP168_RS02840 or WP_011206376.1) and unknown gene

Genes: MHP168_RS01005, WP_011206103.1, MHP168_RS01490, MHP168_RS02840, WP_011206376.1